AMPK-induced ERAD and lysosome mediated degradation of PD-L1(CD274)

Organism: Rattus norvegicus
Source: Reactome R-RNO-9931269

Inferred computationally, by protein orthology, from the curated human pathway; names of forms and residue numbers follow that pathway's proteins.

References, PMID: 33909988, 30118680

Parent pathway: Regulation of PD-L1(CD274) Post-translational modification

Steps in order:

Step 1. AMPK phosphorylates CD274
ATP [endoplasmic reticulum lumen] + CD274 [endoplasmic reticulum membrane] => phospho-Cd274 {O-phospho-L-serine at 195} [endoplasmic reticulum membrane] + ADP [endoplasmic reticulum lumen]
Catalyst: p-AMPK heterotrimer:AMP [endoplasmic reticulum lumen], protein serine/threonine kinase activity (active unit: p-AMPK heterotrimer) (EC 2.7.11.-)
Where:
  p-AMPK heterotrimer:AMP = complex of p-AMPK heterotrimer, AMP
  p-AMPK heterotrimer = complex of AMPK gamma, AMPK beta, p-AMPK alpha
  AMPK gamma = any of PRKAG1, PRKAG2, PRKAG3
  AMPK beta = any of PRKAB1, PRKAB2
  p-AMPK alpha = any of p-T183-PRKAA1 (Prkaa1), p-T172-PRKAA2 (Prkaa2)
  p-T183-PRKAA1 (Prkaa1): with O-phospho-L-threonine at 183
  p-T172-PRKAA2 (Prkaa2): with O-phospho-L-threonine at 172
References, PMID: 33909988, 30118680
Next: step 2

Step 2. p-S195-CD274 binds ERAD complex
ERAD complex + phospho-Cd274 {O-phospho-L-serine at 195} => p-S195-CD274:ERAD complex
Takes place in: endoplasmic reticulum membrane
Where:
  ERAD complex = complex of DERL oligomer, OS9/ERLEC1, RNF5,RNF185, VCP hexamer, ERLIN1:ERLIN2, SEL1L
  DERL oligomer = complex of 3 DERLs
  DERLs = any of A0A8I6ASW5, DERL2, DERL3
  OS9/ERLEC1 = any of ERLEC1, OS9
  RNF5,RNF185 = any of RNF185, RNF5
  VCP hexamer = complex of 6 VCP
  ERLIN1:ERLIN2 = complex of ERLIN1, ERLIN2
  p-S195-CD274:ERAD complex = complex of ERAD complex, phospho-Cd274 {O-phospho-L-serine at 195}
References, PMID: 33909988, 30118680
Next: step 3

Step 3. Ubiquitination of CD274 by ERAD complex
p-S195-CD274:ERAD complex + ubiquitin => Poly-Ub-p-S195-CD274:ERAD complex
Takes place in: endoplasmic reticulum membrane
Catalyst: p-S195-CD274:ERAD complex, ubiquitin protein ligase activity (active unit: ERAD complex) (EC 2.3.2.-)
Where:
  ubiquitin = any of Uba52(1-76), Ubc(1-76), UBB(1-76), Rps27a(1-76)
  Poly-Ub-p-S195-CD274:ERAD complex = complex of p-S195-CD274:ERAD complex, ubiquitin
References, PMID: 30118680
Next: step 4

Step 4. Active transport of ubiquitinated CD274 from ER to cytosol
H2O [endoplasmic reticulum lumen] + Poly-Ub-p-S195-CD274:ERAD complex [endoplasmic reticulum membrane] + ATP [endoplasmic reticulum lumen] => Pi [endoplasmic reticulum lumen] + polyUb-p-S195-CD274 [cytosol] + ERAD complex [endoplasmic reticulum membrane] + ADP [endoplasmic reticulum lumen]
Where:
  polyUb-p-S195-CD274 = complex of ubiquitin, phospho-Cd274 {O-phospho-L-serine at 195}
References, PMID: 30118680
Next: step 5

Step 5. Proteasomal degradation of polyUb-p-S195-CD274
polyUb-p-S195-CD274 => ubiquitin
Takes place in: cytosol
Catalyst: 26S proteasome, endopeptidase activity
Where:
  26S proteasome = complex of 20S core particle, 19S regulatory particle
  20S core particle = complex of 2 20S CP outer ring, 2 20S CP inner ring
  20S CP outer ring = complex of PSMA2, PSMA4, PSMA3, PSMA5, PSMA7, PSMA6, PSMA1
  20S CP inner ring = complex of PSMB2, PSMB4, PSMB1, Homologues of PSMB6, PSMB3, PSMB5, PSMB7
  Homologues of PSMB6 = any of Psmb6l1(35-239), PSMB6
  19S regulatory particle = complex of 19S RP base, 19S RP lid
  19S RP base = complex of PSMC2:PSMC1:PSMD2, ADRM1, PSMC4:PSMC5, PSMC3:PSMC6, PSMD1
  PSMC2:PSMC1:PSMD2 = complex of PSMC2:PSMC1, PSMD2
  PSMC2:PSMC1 = complex of PSMC1, PSMC2
  PSMC4:PSMC5 = complex of PSMC5, PSMC4
  PSMC3:PSMC6 = complex of PSMC3, Ghost homologue of PSMC6
  19S RP lid = complex of PSMD8, 19S RP lid particle 2
  19S RP lid particle 2 = complex of 19S RP Lid Module 1, 19S RP lid particle 3
  19S RP Lid Module 1 = complex of PSMD11, PSMD7:PSMD12:PSMD13:PSMD14
  PSMD7:PSMD12:PSMD13:PSMD14 = complex of PSMD12, PSMD13, Q4V8E2, PSMD7
  19S RP lid particle 3 = complex of A0A8I5ZNE7, Ghost homologue of SEM1, PSMD6
References, PMID: 30118680

Members (54): A0A8I5ZNE7, A0A8I6ASW5, Adrm1, Cd274, Derl2, Derl3, Erlec1, Erlin1, Erlin2, Os9, Prkaa1, Prkaa2, Prkab1, Prkab2, Prkag1, Prkag2, Prkag3, Psma1, Psma2, Psma3, Psma4, Psma5, Psma6, Psma7, Psmb1, Psmb2, Psmb3, Psmb4, Psmb5, Psmb6, Psmb6l1, Psmb7, Psmc1, Psmc2, Psmc3, Psmc4, Psmc5, Psmd1, Psmd11, Psmd12, Psmd13, Psmd2, Psmd6, Psmd7, Psmd8, Q4V8E2, Rnf185, Rnf5, Rps27a, Sel1l, Uba52, Ubb, Ubc, Vcp